Fatty Acid Metabolism in Pajaroellobacter abortibovis BTF92 0548A 99 0131
Subsystem of EMBL GEMs Pajaroellobacter abortibovis BTF92 0548A 99 0131, a genome-scale metabolic model of Pajaroellobacter abortibovis BTF92 0548A 99 0131. It holds 4 reactions.
The model file names no subsystems; reactions are grouped by the subsystem or pathway that their identifiers have in BiGG, VMH, KEGG or MetaCyc, so a group may be only a fragment of its pathway.

1. FAO10
   ATP + 9 CoA + 7 FAD + 8 H2O + 8 NAD+ + Octadecenoate (n-C18:1) => 9 Acetyl-CoA + AMP + 7 FADH2 + 8 H+ + 8 NADH + Diphosphate  (cytosol)

2. Fatty acid synthase  n C80   lumped reaction (FAS80_L), EC 2.3.1.85
   Acetyl-CoA + 8 H+ + 3 Malonyl-CoA + 6 NADPH => 3 CO2 + 4 CoA + 2 H2O + 6 NADP+ + Octanoate (n-C8:0)  (cytosol)

3. Fatty acid synthase  n C180 (FAS180), EC 2.3.1.85
   3 H+ + Hexadecanoate (n-C16:0) + Malonyl-CoA + 2 NADPH => CO2 + CoA + H2O + 2 NADP+ + Octadecanoate (n-C18:0)  (cytosol)

4. Fatty acid oxidation (octadecanoate) (FAO3)
   ATP + 9 CoA + 8 FAD + 8 H2O + 8 NAD+ + Octadecanoate (n-C18:0) => 9 Acetyl-CoA + AMP + 8 FADH2 + 8 H+ + 8 NADH + Diphosphate  (cytosol)